Phytohormone action > abscisic acid > biosynthesis > neoxanthin biosynthesis cofactor (NXD1)
Lolium perenne, MapMan bin assignment (PLAZA 5.0)

Identifier: 11.1.1.3
Parent bin: Phytohormone action > abscisic acid > biosynthesis

Genes assigned to this bin (1):
- V3.Lp_chr1_0G9366
